Aromatic Compounds Degradation, B Ketoadipate pathway in Chitinophaga sancti DSM 784
Subsystem of EMBL GEMs Chitinophaga sancti DSM 784, a genome-scale metabolic model of Chitinophaga sancti DSM 784. It holds 5 reactions and 2 genes.
The model file names no subsystems; reactions are grouped by the subsystem or pathway that their identifiers have in BiGG, VMH, KEGG or MetaCyc, so a group may be only a fragment of its pathway.

- 3-Dehydroshikimate => H2O + 3,4-Dihydroxybenzoate in the cytosol. Dehydroshikimate dehydratase (EC 4.2.1.118), no gene assigned.
- O2 + 3,4-Dihydroxybenzoate => 2 H+ + Cis,cis-Butadiene-1,2,4-tricarboxylate in the cytosol. Protocatechuate 3 4 dioxygenase (EC 1.13.11.3), no gene assigned.
- H+ + Cis,cis-Butadiene-1,2,4-tricarboxylate => 4-Carboxymuconolactone in the cytosol. MUCCY kt (EC 5.5.1.2), no gene assigned.
- H2O + 5-Oxo-4,5-dihydrofuran-2-acetate => H+ + 3-Oxoadipate in the cytosol. 3-oxoadipate enol-lactone hydrolase (EC 3.1.1.24), encoded by WP_072360342.1 or WP_072362727.1.
- Succinyl-CoA + 3-Oxoadipate => 3-Oxoadipyl-CoA + Succinate in the cytosol. 3-oxoadipate CoA-transferase (EC 2.8.3.6), no gene assigned.

Genes: WP_072360342.1, WP_072362727.1